Pathway: Propanoate metabolism - Haloarcula taiwanensis
KEGG pathway hta00640
Organism: Haloarcula taiwanensis (Prokaryotes > Archaea > Methanobacteriota > Haloarcula)
Genes are placed on KEGG's reference pathway by orthology. The organism may not use every step.
Class: Metabolism > Carbohydrate metabolism

[Propanoyl-CoA metabolism, propanoyl-CoA => succinyl-CoA (module M00741, complete in this genome)]
1. Propanoyl-CoA => (S)-Methylmalonyl-CoA. ATP + Propanoyl-CoA + HCO3- <=> ADP + Orthophosphate + (S)-Methylmalonyl-CoA (R01859, EC 6.4.1.3). Catalysed by acetyl-CoA/propionyl-CoA/long-chain acyl-CoA carboxylase, biotin carboxylase, biotin carboxyl carrier protein: BVU17_03770, BVU17_15310; acetyl-CoA/propionyl-CoA carboxylase carboxyl transferase subunit: BVU17_03780, BVU17_07475; acetyl-CoA/propionyl-CoA carboxylase, PccX subunit: BVU17_03775, BVU17_07470.
2. (S)-Methylmalonyl-CoA <=> (R)-Methylmalonyl-CoA. (R)-Methylmalonyl-CoA <=> (S)-Methylmalonyl-CoA (R02765, EC 5.1.99.1). Catalysed by methylmalonyl-CoA/ethylmalonyl-CoA epimerase: BVU17_06310, BVU17_15195.
3. (R)-Methylmalonyl-CoA <=> Succinyl-CoA (R00833, EC 5.4.99.2). Catalysed by methylmalonyl-CoA mutase, N-terminal domain: BVU17_06315, BVU17_09035; methylmalonyl-CoA mutase, C-terminal domain: BVU17_07615.

[Further reactions]
  Oxaloacetate + Propanoyl-CoA <=> 2-Methylcitrate. 2-Methylcitrate + CoA <=> Propanoyl-CoA + Oxaloacetate + H2O (R00931, EC 2.3.3.5). Catalysed by 2-methylcitrate synthase: BVU17_14290.
  (Z)-But-2-ene-1,2,3-tricarboxylate <=> (2S,3R)-3-Hydroxybutane-1,2,3-tricarboxylate. (2S,3R)-3-Hydroxybutane-1,2,3-tricarboxylate <=> (Z)-But-2-ene-1,2,3-tricarboxylate + H2O (R04425, EC 4.2.1.99). Catalysed by aconitate hydratase A / 2-methylisocitrate dehydratase: BVU17_12785.
  Propanoyl-CoA <=> Propionyladenylate. Propionyladenylate + CoA <=> AMP + Propanoyl-CoA (R00926, EC 6.2.1.1). Catalysed by acetyl-CoA synthetase: BVU17_02220, BVU17_02230, BVU17_06365, BVU17_09310, BVU17_15320.
  Propionyladenylate <=> Propanoate. ATP + Propanoate <=> Diphosphate + Propionyladenylate (R01354, EC 6.2.1.1). Catalysed by acetyl-CoA synthetase: BVU17_02220, BVU17_02230, BVU17_06365, BVU17_09310, BVU17_15320.
  Propanoate <=> Propanoyl-CoA. ATP + Propanoate + CoA <=> ADP + Orthophosphate + Propanoyl-CoA (R00920, EC 6.2.1.13). Catalysed by acetate---CoA ligase (ADP-forming): BVU17_07415.
  Propanoyl-CoA => 2-Oxobutanoate. 2 Oxidized ferredoxin + 2-Oxobutanoate + CoA <=> 2 Reduced ferredoxin + Propanoyl-CoA + CO2 + 2 H+ (R01199, EC 1.2.7.1). Catalysed by pyruvate ferredoxin oxidoreductase alpha subunit: BVU17_09010; pyruvate ferredoxin oxidoreductase beta subunit: BVU17_09015.
  Enzyme N6-(dihydrolipoyl)lysine => Enzyme N6-(lipoyl)lysine. Enzyme N6-(dihydrolipoyl)lysine + NAD+ <=> Enzyme N6-(lipoyl)lysine + NADH + H+ (R07618, EC 1.8.1.4). Catalysed by dihydrolipoyl dehydrogenase: BVU17_01005, BVU17_17460.
  beta-Alanine <=> 3-Oxopropanoate. beta-Alanine + 2-Oxoglutarate <=> 3-Oxopropanoate + L-Glutamate (R00908, EC 2.6.1.19). Catalysed by 4-aminobutyrate aminotransferase: BVU17_06050.
  Acetyl-CoA => Malonyl-CoA. ATP + Acetyl-CoA + HCO3- <=> ADP + Orthophosphate + Malonyl-CoA (R00742, EC 6.4.1.2). Catalysed by acetyl-CoA/propionyl-CoA/long-chain acyl-CoA carboxylase, biotin carboxylase, biotin carboxyl carrier protein: BVU17_03770, BVU17_15310; acetyl-CoA/propionyl-CoA carboxylase carboxyl transferase subunit: BVU17_03780, BVU17_07475; acetyl-CoA/propionyl-CoA carboxylase, PccX subunit: BVU17_03775, BVU17_07470.
  Succinate <=> Succinyl-CoA. ATP + Succinate + CoA <=> ADP + Orthophosphate + Succinyl-CoA (R00405, EC 6.2.1.5). Catalysed by succinyl-CoA synthetase alpha subunit: BVU17_05680; succinyl-CoA synthetase beta subunit: BVU17_05685.
  Glycerone phosphate => Methylglyoxal. Glycerone phosphate <=> Methylglyoxal + Orthophosphate (R01016, EC 4.2.3.3). Catalysed by methylglyoxal synthase: BVU17_12810.

[Modules complete in this genome]
  Propanoyl-CoA metabolism, propanoyl-CoA => succinyl-CoA (M00741)
